RNA biosynthesis > transcriptional regulation (part 2 of 2)
Chenopodium quinoa, MapMan bin assignment (PLAZA 5.0)

Identifier: 15.5
Parent bin: RNA biosynthesis
Child terms with annotated genes: RNA biosynthesis > transcriptional regulation > C2C2 transcription factor superfamily (106); RNA biosynthesis > transcriptional regulation > transcription factor (E2F) (6); RNA biosynthesis > transcriptional regulation > transcription factor (EIL) (8); RNA biosynthesis > transcriptional regulation > transcription factor (GRAS) (54); RNA biosynthesis > transcriptional regulation > transcription factor (HSF) (31); RNA biosynthesis > transcriptional regulation > transcription factor (MADS/AGL) (103); RNA biosynthesis > transcriptional regulation > transcription factor (C2H2-ZF) (110); RNA biosynthesis > transcriptional regulation > transcription factor (C3H-ZF) (56); RNA biosynthesis > transcriptional regulation > transcription factor (NAC) (104); RNA biosynthesis > transcriptional regulation > transcription factor (SBP) (21); RNA biosynthesis > transcriptional regulation > transcription factor (TCP) (30); RNA biosynthesis > transcriptional regulation > MYB  transcription factor superfamily (204); RNA biosynthesis > transcriptional regulation > transcription factor (Trihelix) (37); RNA biosynthesis > transcriptional regulation > transcription factor (TUB) (10); RNA biosynthesis > transcriptional regulation > WRKY transcription factor activity (92); RNA biosynthesis > transcriptional regulation > transcription factor (ARR-B) (14); RNA biosynthesis > transcriptional regulation > transcription factor (AS2/LOB) (52); RNA biosynthesis > transcriptional regulation > transcription factor (ARID) (7); RNA biosynthesis > transcriptional regulation > transcription factor (CAMTA) (8); RNA biosynthesis > transcriptional regulation > transcription factor (ELF3) (5); RNA biosynthesis > transcriptional regulation > transcription factor (GeBP) (5); RNA biosynthesis > transcriptional regulation > transcription factor (PHD) (10); RNA biosynthesis > transcriptional regulation > Homeobox  transcription factor superfamily (129); RNA biosynthesis > transcriptional regulation > transcription factor (bHLH) (230); RNA biosynthesis > transcriptional regulation > transcription factor (S1Fa) (1); RNA biosynthesis > transcriptional regulation > transcription factor (BBR/BPC) (10); RNA biosynthesis > transcriptional regulation > transcription factor (BSD) (11); RNA biosynthesis > transcriptional regulation > transcription factor (VOZ) (4); RNA biosynthesis > transcriptional regulation > transcription factor (OFP) (19); RNA biosynthesis > transcriptional regulation > phosphatase-type transcription factor (DBP) (9); RNA biosynthesis > transcriptional regulation > transcription factor (BZR) (12); RNA biosynthesis > transcriptional regulation > transcription factor (LFY) (3); RNA biosynthesis > transcriptional regulation > transcription factor (LIM) (9); RNA biosynthesis > transcriptional regulation > bZIP  transcription factor superfamily (104); RNA biosynthesis > transcriptional regulation > transcription factor (HRT) (2); RNA biosynthesis > transcriptional regulation > transcription factor (PLATZ) (10); RNA biosynthesis > transcriptional regulation > transcription factor (TIFY) (7); RNA biosynthesis > transcriptional regulation > transcription factor (FRS/FRF) (157); RNA biosynthesis > transcriptional regulation > transcription factor (SRS) (8); RNA biosynthesis > transcriptional regulation > transcription factor (SAP) (2); RNA biosynthesis > transcriptional regulation > transcription factor (HUA2) (4); RNA biosynthesis > transcriptional regulation > transcription factor (DPB3) (4); RNA biosynthesis > transcriptional regulation > NF-Y transcription factor complex (39); RNA biosynthesis > transcriptional regulation > B3  transcription factor superfamily (77); RNA biosynthesis > transcriptional regulation > GRF-GIF transcription factor complex (28); RNA biosynthesis > transcriptional regulation > transcriptional repression (41); RNA biosynthesis > transcriptional regulation > transcriptional co-activator (BET/GTE) (14); RNA biosynthesis > transcriptional regulation > transcriptional co-activator (P15) (5); RNA biosynthesis > transcriptional regulation > transcriptional co-regulator (Pirin) (4); RNA biosynthesis > transcriptional regulation > NIN-like  transcription factor superfamily (17); RNA biosynthesis > transcriptional regulation > AP2/ERF  transcription factor superfamily (135); RNA biosynthesis > transcriptional regulation > AHL transcription factor superfamily (29); RNA biosynthesis > transcriptional regulation > transcription factor (TCX/CPP) (10)

RNA biosynthesis > transcriptional regulation > transcription factor (AS2/LOB), continued:
- AUR62009724

RNA biosynthesis > transcriptional regulation > transcription factor (ARID) (7):
- AUR62001255
- AUR62004381
- AUR62018992
- AUR62022587
- AUR62025753
- AUR62027258
- AUR62027834

RNA biosynthesis > transcriptional regulation > transcription factor (CAMTA) (8):
AUR62010136 AUR62016135 AUR62028911 LOC110682217 LOC110711125 LOC110718290 LOC110738063 LOC110740154

RNA biosynthesis > transcriptional regulation > transcription factor (ELF3) (5):
AUR62022273, LOC110684543, LOC110705504, LOC110729800, LOC110740222

RNA biosynthesis > transcriptional regulation > transcription factor (GeBP) (5):
AUR62012581, AUR62000969, LOC110693452, AUR62044486, AUR62004996

RNA biosynthesis > transcriptional regulation > transcription factor (PHD) (10):
AUR62037364, AUR62039843, LOC110697758, LOC110699629, LOC110701374, LOC110701529, LOC110731794, LOC110736034, LOC110736269, LOC110736704

RNA biosynthesis > transcriptional regulation > Homeobox  transcription factor superfamily (129):
- LOC110697899 (nodulin homeobox-like)
- AUR62040157
- AUR62042276
- LOC110720292 (homeobox-leucine zipper protein HOX17-like)
- LOC110732602 (homeobox-leucine zipper protein HDG5-like)
- LOC110722837 (homeobox-leucine zipper protein HAT4-like)
- AUR62005422
- AUR62002048
- LOC110694200 (homeobox protein knotted-1-like 6)
- AUR62004541
- LOC110703377 (homeobox-leucine zipper protein GLABRA 2-like)
- LOC110730123 (homeobox-leucine zipper protein HDG5-like)
- AUR62009597
- AUR62034492
- LOC110704828 (homeobox protein HOX1A-like)
- LOC110699160 (BEL1-like homeodomain protein 9)
- AUR62010576
- AUR62021438
- AUR62026261
- AUR62036372
- AUR62031570
- LOC110682982 (nodulin homeobox-like)
- AUR62012660
- LOC110694041 (homeobox-leucine zipper protein ATHB-40-like)
- LOC110723559 (homeobox-leucine zipper protein ATHB-16-like)
- LOC110693812 (WUSCHEL-related homeobox 4-like)
- LOC110685275 (homeobox-leucine zipper protein ATHB-8-like)
- AUR62025469
- LOC110703814 (homeobox-leucine zipper protein ATHB-8-like)
- AUR62012153
- AUR62034527
- LOC110724762 (BEL1-like homeodomain protein 11)
- LOC110722475 (homeobox-leucine zipper protein HAT22-like)
- LOC110692693 (homeobox-leucine zipper protein ATHB-16-like)
- AUR62027848
- AUR62012213
- AUR62012757
- AUR62001044
- AUR62039335
- AUR62012445
- AUR62022061
- AUR62031089
- AUR62034420
- AUR62016216
- LOC110682165 (WUSCHEL-related homeobox 8-like)
- LOC110731377 (homeobox-leucine zipper protein PROTODERMAL FACTOR 2-like)
- LOC110714638 (homeobox-leucine zipper protein ANTHOCYANINLESS 2-like)
- AUR62004062
- LOC110700961 (homeobox-DDT domain protein RLT1-like)
- AUR62022184
- AUR62031613
- LOC110683568 (BEL1-like homeodomain protein 1)
- LOC110713733 (homeobox-leucine zipper protein HOX22-like)
- LOC110712300 (homeobox protein LUMINIDEPENDENS-like)
- AUR62008768
- AUR62013727
- AUR62014909
- AUR62039795
- LOC110709279 (homeobox-leucine zipper protein ATHB-22-like)
- AUR62017610
- LOC110705556 (homeobox-leucine zipper protein ATHB-8-like)
- AUR62004911
- LOC110700594 (mini zinc finger protein 1-like)
- LOC110699181 (BEL1-like homeodomain protein 9)
- AUR62030642
- LOC110738221 (pathogenesis-related homeodomain protein-like)
- LOC110705456 (homeobox protein ATH1-like)
- LOC110732308 (homeobox-leucine zipper protein ATHB-12-like)
- AUR62006027
- AUR62023917
- AUR62019007
- LOC110726509 (homeobox-leucine zipper protein HAT5-like)
- LOC110730933 (BEL1-like homeodomain protein 9)
- LOC110732374 (homeobox-leucine zipper protein HAT4-like)
- AUR62016015
- AUR62044382
- LOC110702525 (homeobox protein HD1-like)
- LOC110711821 (homeobox-leucine zipper protein REVOLUTA-like)
- LOC110736035 (zinc-finger homeodomain protein 4-like)
- LOC110682129 (homeobox-leucine zipper protein ATHB-40-like)
- AUR62032758
- AUR62039334
- AUR62001553
- AUR62038329
- AUR62044191
- AUR62007575
- AUR62010926
- AUR62034443
- LOC110739300 (homeobox protein LUMINIDEPENDENS-like)
- AUR62019727
- LOC110700292 (homeobox protein HAT3.1-like)
- AUR62021901
- AUR62039797
- LOC110731738 (homeobox-leucine zipper protein ANTHOCYANINLESS 2-like)
- AUR62010720
- LOC110727546 (homeobox protein HAT3.1-like)
- AUR62003210
- AUR62024897
- LOC110736285 (homeobox-DDT domain protein RLT1-like)
- AUR62041578
- AUR62011663
- LOC110700532 (homeobox-leucine zipper protein HAT5-like)
- LOC110699448 (WUSCHEL-related homeobox 5-like)
- AUR62005746
- AUR62028772
- AUR62034981
- LOC110729853 (homeobox-leucine zipper protein ATHB-15)
- AUR62034982
- AUR62021437
- LOC110686167 (homeobox-leucine zipper protein HAT22-like)
- LOC110729692 (homeobox-leucine zipper protein HDG1-like)
- AUR62014881
- AUR62034421
- LOC110737279 (homeobox-leucine zipper protein REVOLUTA-like)
- LOC110726453 (mini zinc finger protein 1-like)
- AUR62035466
- AUR62010925
- AUR62034423
- LOC110724760 (BEL1-like homeodomain protein 7)
- LOC110722774 (homeobox-leucine zipper protein ATHB-12-like)
- LOC110738874 (homeobox-leucine zipper protein ATHB-12-like)
- AUR62039796
- AUR62027182
- LOC110731701 (homeobox-leucine zipper protein ATHB-12-like)
- LOC110689047 (mini zinc finger protein 3-like)
- AUR62018023
- AUR62043402
- AUR62028812
- AUR62031114

RNA biosynthesis > transcriptional regulation > transcription factor (bHLH) (230):
AUR62000088, AUR62000871, AUR62002393, AUR62002813, AUR62002923, AUR62003602, AUR62004073, AUR62004246, AUR62004248, AUR62004505, AUR62004564, AUR62004612, AUR62004950, AUR62005105, AUR62005693, AUR62005874, AUR62007060, AUR62007612, AUR62007865, AUR62008486, AUR62008866, AUR62008898, AUR62009524, AUR62010034, AUR62010097,
AUR62010242, AUR62010325, AUR62010555, AUR62010677, AUR62010948, AUR62011472, AUR62011824, AUR62012272, AUR62012538, AUR62012897, AUR62013022, AUR62013224, AUR62014519, AUR62014829, AUR62014973, AUR62015636, AUR62016072, AUR62016073, AUR62016228, AUR62016510, AUR62016579, AUR62017199, AUR62017962, AUR62018341, AUR62018364,
AUR62018515, AUR62018713, AUR62018984, AUR62019010, AUR62019260, AUR62019337, AUR62019923, AUR62020904, AUR62021280, AUR62021281, AUR62021282, AUR62021459, AUR62021604, AUR62022154, AUR62022271, AUR62022678, AUR62023150, AUR62023185, AUR62023449, AUR62024365, AUR62024373, AUR62025839, AUR62025981, AUR62026248, AUR62026299,
AUR62026301, AUR62026381, AUR62026493, AUR62026945, AUR62027063, AUR62027121, AUR62027348, AUR62027424, AUR62027480, AUR62027481, AUR62027824, AUR62027851, AUR62028228, AUR62028409, AUR62028696, AUR62028856, AUR62028866, AUR62029160, AUR62029280, AUR62029874, AUR62030298, AUR62030326, AUR62030329, AUR62030330, AUR62030331,
AUR62030904, AUR62030905, AUR62031178, AUR62031273, AUR62031607, AUR62031810, AUR62031976, AUR62031985, AUR62031987, AUR62032143, AUR62032220, AUR62032221, AUR62032262, AUR62032870, AUR62034090, AUR62034506, AUR62034677, AUR62034764, AUR62034777, AUR62035415, AUR62035463, AUR62035700, AUR62036595, AUR62036822, AUR62038015,
AUR62038049, AUR62038082, AUR62038167, AUR62038620, AUR62038708, AUR62039063, AUR62039753, AUR62040948, AUR62041687, AUR62042871, AUR62042938, AUR62043163, AUR62043180, AUR62043211, AUR62043707, LOC110682321, LOC110682955, LOC110683995, LOC110684379, LOC110684406, LOC110684871, LOC110684872, LOC110686047, LOC110687809, LOC110688091,
LOC110691272, LOC110692100, LOC110692650, LOC110693138, LOC110693447, LOC110693480, LOC110693625, LOC110694167, LOC110694527, LOC110694532, LOC110694699, LOC110694971, LOC110695234, LOC110695486, LOC110698454, LOC110699302, LOC110700490, LOC110700566, LOC110701254, LOC110702384, LOC110702426, LOC110702428, LOC110704696, LOC110705102, LOC110705762,
LOC110706295, LOC110706296, LOC110706730, LOC110707211, LOC110707446, LOC110707462, LOC110707468, LOC110708734, LOC110709935, LOC110712886, LOC110712962, LOC110713381, LOC110713643, LOC110714058, LOC110714140, LOC110714364, LOC110714609, LOC110714718, LOC110714964, LOC110715854, LOC110717536, LOC110718216, LOC110720001, LOC110720277, LOC110721172,
LOC110721313, LOC110722228, LOC110722576, LOC110724362, LOC110724364, LOC110724753, LOC110724982, LOC110725693, LOC110726037, LOC110726242, LOC110726484, LOC110726549, LOC110730169, LOC110730655, LOC110731621, LOC110731636, LOC110731789, LOC110732231, LOC110732310, LOC110732543, LOC110733009, LOC110734262, LOC110734388, LOC110734389, LOC110734422,
LOC110736579, LOC110737088, LOC110738737, LOC110739757, LOC110740143

RNA biosynthesis > transcriptional regulation > transcription factor (S1Fa) (1):
- AUR62025008

RNA biosynthesis > transcriptional regulation > transcription factor (BBR/BPC) (10):
LOC110704922, LOC110686586, LOC110730082, LOC110724698, LOC110732643, LOC110709853, AUR62041589, AUR62010372, AUR62010370, AUR62010371

RNA biosynthesis > transcriptional regulation > transcription factor (BSD) (11):
- LOC110728122 (uncharacterized LOC110728122)
- LOC110685755 (uncharacterized LOC110685755)
- LOC110722232 (uncharacterized LOC110722232)
- AUR62013302
- AUR62032140
- AUR62037465
- AUR62004919
- AUR62001037
- AUR62034999
- AUR62011182
- LOC110682455 (uncharacterized LOC110682455)

RNA biosynthesis > transcriptional regulation > transcription factor (VOZ) (4):
- LOC110693688 (transcription factor VOZ1-like)
- AUR62037692
- AUR62031095
- AUR62024758

RNA biosynthesis > transcriptional regulation > transcription factor (OFP) (19):
- LOC110683329 (transcription repressor OFP7-like)
- AUR62028607
- AUR62005961
- AUR62001535
- LOC110730982 (transcription repressor OFP1-like)
- AUR62028105
- LOC110716142 (transcription repressor OFP5-like)
- AUR62010992
- AUR62034179
- LOC110684651 (transcription repressor OFP1-like)
- AUR62012762
- AUR62021503
- AUR62003415
- AUR62009729
- AUR62037034
- AUR62041559
- LOC110736439 (transcription repressor OFP5-like)
- LOC110686191 (transcription repressor OFP7-like)
- AUR62021895

RNA biosynthesis > transcriptional regulation > phosphatase-type transcription factor (DBP) (9):
- AUR62011247
- AUR62024858
- AUR62032363
- AUR62035145
- LOC110711380 (probable protein phosphatase 2C 27)
- LOC110712783 (probable protein phosphatase 2C 27)
- LOC110729765 (probable protein phosphatase 2C 47)
- LOC110732966 (probable protein phosphatase 2C 47)
- LOC110734225 (probable protein phosphatase 2C 47)

RNA biosynthesis > transcriptional regulation > transcription factor (BZR) (12):
- AUR62003188
- AUR62030525
- AUR62030767
- AUR62033856
- AUR62039493
- LOC110702604 (beta-amylase 8-like)
- LOC110711262 (protein BRASSINAZOLE-RESISTANT 1-like)
- LOC110714585 (beta-amylase 7-like)
- LOC110716109 (BES1/BZR1 homolog protein 4-like)
- LOC110731526 (beta-amylase 7-like)
- LOC110734091 (BES1/BZR1 homolog protein 4-like)
- LOC110737571 (BES1/BZR1 homolog protein 4-like)

RNA biosynthesis > transcriptional regulation > transcription factor (LFY) (3):
- AUR62032216
- AUR62044212
- AUR62043310

RNA biosynthesis > transcriptional regulation > transcription factor (LIM) (9):
AUR62012196, AUR62037417, AUR62017249, LOC110713922, AUR62031033, LOC110696607, LOC110700448, LOC110685337, LOC110699222

RNA biosynthesis > transcriptional regulation > bZIP  transcription factor superfamily (104):
AUR62034166, AUR62024335, LOC110732923, LOC110727626, LOC110722810, AUR62023846, LOC110733043, LOC110682168, AUR62024071, LOC110725193, AUR62030368, LOC110682536, AUR62002345, LOC110724880, AUR62034129, LOC110710194, LOC110713109, AUR62010368, LOC110736650, AUR62026729, LOC110701473, LOC110684109, LOC110723272, AUR62013917, LOC110725208,
AUR62000546, LOC110701525, AUR62028570, AUR62007536, AUR62043321, LOC110738034, AUR62023129, LOC110692212, LOC110735198, AUR62028537, AUR62024931, LOC110734297, LOC110711633, AUR62010042, AUR62030640, AUR62033525, AUR62012705, LOC110739241, AUR62012074, LOC110706264, LOC110685841, AUR62011804, LOC110710535, AUR62040851, LOC110718370,
LOC110729518, AUR62001422, AUR62016126, LOC110737092, AUR62031223, AUR62023672, LOC110701221, AUR62011669, AUR62013553, LOC110714788, LOC110714268, LOC110724697, AUR62009948, AUR62039832, LOC110696474, AUR62030278, LOC110705199, AUR62002522, AUR62021950, LOC110736651, AUR62038742, LOC110686200, AUR62006900, LOC110727154, LOC110688854,
LOC110736547, LOC110709852, AUR62030616, LOC110685636, LOC110682459, AUR62004948, AUR62026695, LOC110684224, LOC110691246, LOC110689602, LOC110723242, AUR62009764, LOC110693928, AUR62018385, AUR62002902, LOC110711480, LOC110717338, AUR62004732, LOC110713909, AUR62021952, AUR62016492, AUR62007834, LOC110705736, AUR62024899, AUR62035186,
AUR62034128, LOC110733917, LOC110682673, LOC110684644

RNA biosynthesis > transcriptional regulation > transcription factor (HRT) (2):
- LOC110716924 (protein EFFECTOR OF TRANSCRIPTION 2)
- AUR62031324

RNA biosynthesis > transcriptional regulation > transcription factor (PLATZ) (10):
- AUR62007300
- AUR62011240
- AUR62012367
- AUR62031495
- AUR62038081
- AUR62038169
- AUR62041463
- AUR62042708
- LOC110717348 (uncharacterized LOC110717348)
- LOC110732748 (uncharacterized LOC110732748)

RNA biosynthesis > transcriptional regulation > transcription factor (TIFY) (7):
- AUR62024850
- LOC110688060 (protein TIFY 10A-like)
- LOC110715732 (protein TIFY 10b-like)
- LOC110721818 (protein TIFY 10B-like)
- LOC110684410 (protein TIFY 10A-like)
- LOC110685474 (protein TIFY 6B-like)
- AUR62035399

RNA biosynthesis > transcriptional regulation > transcription factor (FRS/FRF) (157):
AUR62000084, AUR62002320, AUR62002689, AUR62003731, AUR62003777, AUR62003863, AUR62003900, AUR62004004, AUR62004804, AUR62005031, AUR62005964, AUR62006821, AUR62008390, AUR62008862, AUR62009196, AUR62009197, AUR62009336, AUR62009774, AUR62010211, AUR62010213, AUR62010641, AUR62010767, AUR62010785, AUR62010857, AUR62011505,
AUR62011506, AUR62013200, AUR62013326, AUR62013877, AUR62013882, AUR62013947, AUR62014678, AUR62014696, AUR62015012, AUR62015077, AUR62015122, AUR62015493, AUR62015687, AUR62015734, AUR62015984, AUR62016149, AUR62016321, AUR62016322, AUR62017231, AUR62017462, AUR62017476, AUR62017651, AUR62017759, AUR62017848, AUR62018100,
AUR62018711, AUR62019068, AUR62019840, AUR62019926, AUR62020476, AUR62020654, AUR62020737, AUR62021182, AUR62022114, AUR62023864, AUR62024057, AUR62024470, AUR62024627, AUR62025742, AUR62025838, AUR62025986, AUR62026577, AUR62027648, AUR62027924, AUR62027996, AUR62028163, AUR62028551, AUR62028552, AUR62028553, AUR62028957,
AUR62029067, AUR62030115, AUR62030618, AUR62031666, AUR62032682, AUR62033098, AUR62033390, AUR62033650, AUR62033657, AUR62033675, AUR62033677, AUR62033754, AUR62034071, AUR62034268, AUR62034337, AUR62034374, AUR62034392, AUR62034412, AUR62035194, AUR62035339, AUR62035367, AUR62035717, AUR62035973, AUR62036571, AUR62036643,
AUR62036664, AUR62036716, AUR62037256, AUR62037552, AUR62037940, AUR62038308, AUR62038319, AUR62038600, AUR62039100, AUR62039151, AUR62039220, AUR62039322, AUR62039343, AUR62039824, AUR62039913, AUR62040033, AUR62040076, AUR62040587, AUR62041091, AUR62041375, AUR62041424, AUR62041836, AUR62041837, AUR62042190, AUR62042266,
AUR62042467, AUR62042573, AUR62042615, AUR62042629, AUR62042707, AUR62042737, AUR62042792, AUR62043516, AUR62043517, AUR62043574, AUR62043685, AUR62044420, LOC110681643, LOC110681947, LOC110682578, LOC110683501, LOC110688066, LOC110688227, LOC110688900, LOC110690777, LOC110692202, LOC110692655, LOC110693804, LOC110697649, LOC110699565,
LOC110700872, LOC110701459, LOC110702639, LOC110713009, LOC110718296, LOC110730820, LOC110738948

RNA biosynthesis > transcriptional regulation > transcription factor (SRS) (8):
AUR62006536 AUR62007636 AUR62010428 AUR62014445 AUR62016794 AUR62034552 LOC110685896 LOC110736288

RNA biosynthesis > transcriptional regulation > transcription factor (SAP) (2):
AUR62015018, AUR62029095

RNA biosynthesis > transcriptional regulation > transcription factor (HUA2) (4):
- AUR62015236
- LOC110694959 (protein HUA2-LIKE 3-like)
- LOC110702078 (ENHANCER OF AG-4 protein 2-like)
- LOC110724976 (protein HUA2-LIKE 2-like)

RNA biosynthesis > transcriptional regulation > transcription factor (DPB3) (4):
- AUR62024115
- LOC110695396 (DNA polymerase epsilon subunit C-like)
- AUR62024995
- AUR62005615

RNA biosynthesis > transcriptional regulation > NF-Y transcription factor complex (39):
- AUR62034836
- LOC110705677 (nuclear transcription factor Y subunit A-4-like)
- LOC110712295 (nuclear transcription factor Y subunit B-5-like)
- LOC110684358 (nuclear transcription factor Y subunit A-3-like)
- AUR62012847
- AUR62034165
- LOC110684748 (nuclear transcription factor Y subunit B-2-like)
- LOC110715758 (nuclear transcription factor Y subunit A-7-like)
- AUR62021813
- AUR62019306
- AUR62041943
- AUR62012833
- AUR62026373
- LOC110683013 (nuclear transcription factor Y subunit A-7-like)
- LOC110688113 (nuclear transcription factor Y subunit A-3-like)
- AUR62000893
- AUR62005168
- AUR62023070
- LOC110736889 (nuclear transcription factor Y subunit B-4-like)
- LOC110702720 (nuclear transcription factor Y subunit B-10-like)
- AUR62038058
- AUR62034487
- AUR62036460
- AUR62021825
- AUR62017107
- AUR62036449
- AUR62038184
- LOC110739290 (nuclear transcription factor Y subunit B-5-like)
- AUR62044128
- AUR62005080
- AUR62017094
- LOC110736224 (nuclear transcription factor Y subunit A-1-like)
- AUR62024413
- AUR62034734
- AUR62034044
- AUR62022628
- AUR62029605
- AUR62004422
- LOC110710109 (nuclear transcription factor Y subunit B-10-like)

RNA biosynthesis > transcriptional regulation > B3  transcription factor superfamily (77):
AUR62000527 AUR62001941 AUR62002318 AUR62003315 AUR62003318 AUR62003865 AUR62004743 AUR62004797 AUR62004798 AUR62006874 AUR62007085 AUR62010700 AUR62010868 AUR62011071 AUR62015175 AUR62016267 AUR62016268 AUR62016620 AUR62017063 AUR62017823 AUR62019948 AUR62023866 AUR62028488 AUR62031093 AUR62034763
AUR62035439 AUR62036210 AUR62037509 AUR62039041 AUR62039546 AUR62040500 AUR62040652 AUR62041079 AUR62042175 LOC110681923 LOC110683776 LOC110684007 LOC110684223 LOC110686333 LOC110686353 LOC110686417 LOC110686850 LOC110688135 LOC110688701 LOC110690703 LOC110691264 LOC110693686 LOC110696563 LOC110696774 LOC110698308
LOC110698549 LOC110698586 LOC110701524 LOC110702003 LOC110702259 LOC110703186 LOC110703348 LOC110706942 LOC110709073 LOC110710476 LOC110714183 LOC110714634 LOC110715974 LOC110720666 LOC110721809 LOC110722716 LOC110724952 LOC110725127 LOC110725302 LOC110727223 LOC110728103 LOC110729974 LOC110731447 LOC110731857 LOC110735173
LOC110737994 LOC110738978

RNA biosynthesis > transcriptional regulation > GRF-GIF transcription factor complex (28):
- AUR62001062
- AUR62001481
- AUR62004236
- AUR62004547
- AUR62004889
- AUR62006018
- AUR62006021
- AUR62009885
- AUR62019933
- AUR62020308
- AUR62022230
- AUR62022661
- AUR62024537
- AUR62025191
- AUR62025775
- AUR62028212
- AUR62028983
- AUR62033547
- AUR62035608
- AUR62036945
- AUR62043106
- LOC110682462 (growth-regulating factor 2-like)
- LOC110685761 (growth-regulating factor 1-like)
- LOC110686431 (growth-regulating factor 1-like)
- LOC110718234 (growth-regulating factor 5-like)
- LOC110721401 (uncharacterized LOC110721401)
- LOC110732320 (growth-regulating factor 2-like)
- LOC110738887 (GRF1-interacting factor 2-like)

RNA biosynthesis > transcriptional regulation > transcriptional repression (41):
- AUR62001139
- AUR62003093
- AUR62005242
- AUR62007911
- AUR62010649
- AUR62010932
- AUR62010940
- AUR62011043
- AUR62011156
- AUR62011165
- AUR62012252
- AUR62012399
- AUR62013478
- AUR62016027
- AUR62017290
- AUR62021129
- AUR62021444
- AUR62024070
- AUR62024855
- AUR62026794
- AUR62031506
- AUR62031804
- AUR62032365
- AUR62033419
- AUR62033420
- AUR62037870
- AUR62038992
- AUR62041165
- LOC110684801 (protein TIFY 4B)
- LOC110693862 (NF-X1-type zinc finger protein NFXL1-like)
- LOC110698614 (protein TOPLESS-like)
- LOC110699740 (protein TIFY 4B-like)
- LOC110703435 (ninja-family protein AFP2-like)
- LOC110706924 (transcriptional corepressor LEUNIG_HOMOLOG-like)
- LOC110725606 (topless-related protein 4-like)
- LOC110725614 (uncharacterized LOC110725614)
- LOC110728119 (transcriptional corepressor LEUNIG_HOMOLOG-like)
- LOC110729600 (NF-X1-type zinc finger protein NFXL1-like)
- LOC110729704 (probable transcriptional regulator SLK2)
- LOC110736811 (topless-related protein 3-like)
- LOC110737776 (uncharacterized LOC110737776)

RNA biosynthesis > transcriptional regulation > transcriptional co-activator (BET/GTE) (14):
AUR62006397, AUR62010103, AUR62013097, AUR62025865, AUR62029663, AUR62030918, AUR62036096, AUR62037389, LOC110690622, LOC110690690, LOC110710925, LOC110728829, LOC110737760, LOC110740044

RNA biosynthesis > transcriptional regulation > transcriptional co-activator (P15) (5):
AUR62010864, AUR62019863, AUR62023450, LOC110701289, LOC110736620

RNA biosynthesis > transcriptional regulation > transcriptional co-regulator (Pirin) (4):
- AUR62015930
- AUR62040679
- AUR62042876
- LOC110700072 (pirin-like protein)

RNA biosynthesis > transcriptional regulation > NIN-like  transcription factor superfamily (17):
- AUR62008420
- AUR62019415
- AUR62021674
- AUR62035405
- AUR62035406
- AUR62041889
- AUR62041894
- AUR62044470
- LOC110687875 (protein NLP9-like)
- LOC110699011 (protein NLP4-like)
- LOC110719799 (protein NLP4-like)
- LOC110722728 (protein NLP6-like)
- LOC110726382 (protein RKD4-like)
- LOC110732260 (protein NLP6-like)
- LOC110732261 (protein NLP6-like)
- LOC110738290 (protein NLP2-like)
- LOC110740093 (protein NLP2-like)

RNA biosynthesis > transcriptional regulation > AP2/ERF  transcription factor superfamily (135):
AUR62010831, AUR62028236, LOC110711921, LOC110714784, AUR62024403, AUR62028373, AUR62027727, AUR62041705, AUR62010657, AUR62014855, AUR62018880, LOC110717859, AUR62010924, AUR62004033, LOC110693708, AUR62031580, AUR62040582, LOC110698661, AUR62018057, LOC110725455, LOC110702506, AUR62018879, LOC110733878, LOC110718181, AUR62012312,
LOC110720903, AUR62044004, AUR62017943, AUR62018918, AUR62024533, AUR62018873, AUR62030531, AUR62024459, AUR62031516, LOC110693709, AUR62006628, LOC110681715, AUR62036162, LOC110739078, AUR62004131, AUR62030532, AUR62000280, AUR62025525, LOC110696339, AUR62002115, LOC110717775, AUR62028235, AUR62010799, AUR62021306, AUR62022914,
LOC110724741, AUR62042857, LOC110729512, AUR62031116, AUR62023448, LOC110733880, AUR62035237, LOC110707473, AUR62022173, AUR62021436, LOC110711601, AUR62012456, LOC110737693, LOC110703157, LOC110682888, AUR62016128, AUR62035238, LOC110703442, AUR62039694, LOC110693935, LOC110707244, AUR62031880, LOC110723360, AUR62003776, AUR62015871,
AUR62017296, AUR62033888, LOC110733129, AUR62003911, LOC110689144, AUR62009286, LOC110687766, AUR62017475, LOC110689547, AUR62011135, AUR62010700, AUR62002114, AUR62033225, AUR62019798, LOC110684377, LOC110683969, LOC110732908, AUR62034105, LOC110684437, LOC110722682, AUR62007542, AUR62032219, AUR62001935, LOC110735999, LOC110699343,
AUR62011878, AUR62028234, AUR62017982, LOC110729715, AUR62004449, LOC110725185, LOC110688032, AUR62007140, AUR62007132, LOC110683968, LOC110727937, LOC110706299, AUR62007133, LOC110718284, LOC110738055, AUR62027900, AUR62010658, AUR62001898, AUR62003875, AUR62025378, AUR62019980, LOC110691264, AUR62043079, LOC110704704, AUR62003672,
AUR62019268, AUR62003913, AUR62016036, LOC110702259, LOC110710297, LOC110707295, AUR62037338, AUR62038118, AUR62041275, AUR62012386

RNA biosynthesis > transcriptional regulation > AHL transcription factor superfamily (29):
LOC110714081, AUR62018725, AUR62004882, AUR62016104, AUR62004227, AUR62043452, LOC110702439, LOC110731513, AUR62012131, AUR62007279, LOC110702580, LOC110714041, AUR62010523, LOC110702431, LOC110692575, AUR62010528, LOC110732531, LOC110730193, AUR62017367, AUR62010669, LOC110737155, AUR62013621, LOC110721424, AUR62001082, AUR62004878,
AUR62044773, AUR62010674, LOC110722307, AUR62035176

RNA biosynthesis > transcriptional regulation > transcription factor (TCX/CPP) (10):
LOC110705604, AUR62004910, AUR62024885, LOC110704506, AUR62029664, AUR62021466, LOC110713395, LOC110711395, LOC110737123, AUR62010953
